Organism: Pedobacter duraquae. Proteins placed by automatic annotation (unreviewed entries).

Sub-pathway: iminoaspartate from L-aspartate (oxidase route)
Step 1 of 1: L-aspartate oxidase (EC 1.4.3.16). Genes: CLV32_4471 (A0A4R6IBB9)
  L-aspartate + O2 = iminosuccinate + H2O2 [RHEA:25876]

Sub-pathway: quinolinate from L-kynurenine
Step 2 of 3: kynureninase (EC 3.7.1.3). Genes: kynU (CLV32_0325, A0A4V3C406)
  3-hydroxy-L-kynurenine + H2O = 3-hydroxyanthranilate + L-alanine + H(+) [RHEA:25143]
  L-kynurenine + H2O = anthranilate + L-alanine + H(+) [RHEA:16813]

Sub-pathway: quinolinate from iminoaspartate
Step 1 of 1: quinolinate synthase (EC 2.5.1.72). Genes: nadA (CLV32_4472, A0A4R6IAK0)
  iminosuccinate + dihydroxyacetone phosphate = quinolinate + phosphate + 2 H2O + H(+) [RHEA:25888]

Sub-pathway: nicotinate D-ribonucleotide from quinolinate
Step 1 of 1: nicotinate-nucleotide diphosphorylase (carboxylating) (EC 2.4.2.19). Genes: CLV32_1250 (A0A4R6ISS6)
  nicotinate beta-D-ribonucleotide + CO2 + diphosphate = quinolinate + 5-phospho-alpha-D-ribose 1-diphosphate + 2 H(+) [RHEA:12733]

Sub-pathway: deamido-NAD(+) from nicotinate D-ribonucleotide
Step 1 of 1: nicotinate-nucleotide adenylyltransferase (EC 2.7.7.18). Genes: nadD (CLV32_3713, A0A4R6IEB7)
  nicotinate beta-D-ribonucleotide + ATP + H(+) = deamido-NAD(+) + diphosphate [RHEA:22860]

Sub-pathway: NAD(+) from deamido-NAD(+) (L-Gln route)
Step 1 of 1: NAD(+) synthase (glutamine-hydrolyzing) (EC 6.3.5.1). Genes: nadE (CLV32_2724, A0A4R6II44)
  deamido-NAD(+) + L-glutamine + ATP + H2O = L-glutamate + AMP + diphosphate + NAD(+) + H(+) [RHEA:24384]

Pathway: NAD(+) biosynthesis (cofactor biosynthesis) in Pedobacter duraquae.
